A KEGG organism pathway
Organism: Plutella xylostella (diamondback moth) (Eukaryotes > Animals > Insects > Lepidoptera)
Derived from the reference map by orthology, which does not show that the pathway is active here.

[Interactions and regulation (reference wiring, genes placed by orthology)]
* Wdr59/Sec13 inhibits Iml1/Nprl3/105394086 [NPRL2].
* Iml1/Nprl3/105394086 [NPRL2] inhibits RagA-B.
* RagA-B binds RagC-D.
* mnd/JhI-21/125491251 [SLC7A5] binds CD98hc.
* AMP activates AMPKalpha.
* AMPKalpha activates TBC1d7 by phosphorylation.
* AMPKalpha inhibits TOR1/LOC105390151 by phosphorylation.
* TBC1d7 inhibits Rheb.
* Rheb activates TOR1/LOC105390151.
* TOR1/LOC105390151 binds Lst8.
* TOR1/LOC105390151 activates CLIP-190, Lpin and S6k by phosphorylation.
* TOR1/LOC105390151 inhibits Atg1 by phosphorylation.
* S6k activates RpS6 by phosphorylation.
* The complex of Lkb1 + Mo25 activates AMPKalpha by phosphorylation.
* LOC105381082 activates Lamtor2/Lamtor3/LOC105391929.
* Lamtor2/Lamtor3/LOC105391929 activates the complex of RagA-B + RagC-D.
* The complex of RagA-B + RagC-D activates TOR1/LOC105390151.
* Vha55 group (Vha55, Vha44, Vha26, Vha14-1, Vha13, VhaSFD, 105392322 [ATPeV1A], LOC105382789, LOC105388841) activates Lamtor2/Lamtor3/LOC105391929.
* LOC105395541 binds BHD.
* The complex of BHD + LOC105395541 activates the complex of RagA-B + RagC-D.
* 105391422 [SKP2] inhibits RagA-B by ubiquitination.
* S6kII inhibits TBC1d7 by phosphorylation.
* IKKbeta inhibits TBC1d7 by phosphorylation.
* Ras85D activates raf.
* Pten inhibits Phosphatidylinositol-3,4,5-trisphosphate by phosphorylation.
* Phosphatidylinositol-3,4,5-trisphosphate activates Pdk1.
* Pdk1 activates Akt by phosphorylation.
* Akt inhibits TBC1d7 by phosphorylation.
* LOC105384156/LOC119691088 activates InR.
* InR activates drk.
* Pi3K92E/Pi3K21B activates Phosphatidylinositol-3,4,5-trisphosphate.
* Pi3K92E/Pi3K21B activates TOR1/LOC105390151 by phosphorylation.
* TOR1/LOC105390151 activates Pkc53E by phosphorylation.

[Genes]
* mnd (105385891): large neutral amino acids transporter small subunit 1 [K13780]
* JhI-21 (105385889): large neutral amino acids transporter small subunit 2 [K13780]
* 125491251: Y+L amino acid transporter 2 [K13780]
* CD98hc (105383450): uncharacterized protein LOC105383450 isoform X1 [K06519]
* LOC105381082 (105381082): sodium-coupled neutral amino acid transporter 9 homolog [K14995]
* 105392322: V-type proton ATPase catalytic subunit A isoform X1 [K02145; EC 7.1.2.2]
* Vha55 (105397033): V-type proton ATPase subunit B [K02147]
* Vha44 (105384610): V-type proton ATPase subunit C isoform X1 [K02148]
* LOC105382789 (105382789): V-type proton ATPase subunit D isoform X1 [K02149]
* LOC105388841 (105388841): V-type proton ATPase subunit D [K02149]
* Vha26 (105389010): V-type proton ATPase subunit E [K02150]
* Vha14-1 (105386593): V-type proton ATPase subunit F [K02151]
* Vha13 (105391477): V-type proton ATPase subunit G [K02152]
* VhaSFD (105380108): V-type proton ATPase subunit H isoform X1 [K02144]
* LOC105391929 (105391929): ragulator complex protein LAMTOR1 [K20397]
* Lamtor2 (105380412): ragulator complex protein LAMTOR2 homolog [K20398]
* Lamtor3 (105381745): ragulator complex protein LAMTOR3 homolog [K04370]
* BHD (105392652): folliculin [K09594]
* LOC105395541 (105395541): folliculin-interacting protein 2 [K20401]
* RagA-B (105381428): ras-related GTP-binding protein A [K16185]
* RagC-D (105387139): ras-related GTP-binding protein C [K16186]
* Wdr59 (105381397): GATOR complex protein WDR59 [K20409]
* Sec13 (105391633): protein SEC13 homolog [K14004]
* Iml1 (105385381): GATOR complex protein Iml1 isoform X1 [K20404]
* 105394086: GATOR complex protein NPRL2 [K20405]
* Nprl3 (105397128): GATOR complex protein NPRL3 [K20406]
* 105391422: S-phase kinase-associated protein 2 [K03875]
* LOC105390151 (105390151): serine/threonine-protein kinase mTOR [K07203; EC 2.7.11.1]
* TOR1 (105390777): serine/threonine-protein kinase Tor [K07203; EC 2.7.11.1]
* Lst8 (105382536): target of rapamycin complex subunit lst8 isoform X1 [K08266]
* CLIP-190 (105380428): restin homolog isoform X1 [K10421]
* Lpin (105387116): phosphatidate phosphatase LPIN2 isoform X1 [K15728; EC 3.1.3.4]
* Atg1 (105387493): serine/threonine-protein kinase unc-51 isoform X1 [K08269; EC 2.7.11.1]
* 105389825: eukaryotic translation initiation factor 4E [K03259]
* S6k (105380575): ribosomal protein S6 kinase beta-2 [K04688; EC 2.7.11.1]
* RpS6 (105387069): 40S ribosomal protein S6 [K02991]
* Lkb1 (105383317): serine/threonine-protein kinase STK11 isoform X1 [K07298; EC 2.7.11.1]
* Mo25 (105391807): protein Mo25 [K08272]
* AMPKalpha (105386201): 5'-AMP-activated protein kinase catalytic subunit alpha-2 isoform X1 [K07198; EC 2.7.11.31]
* TBC1d7 (105398847): TBC1 domain family member 7 [K20396]
* Rheb (105383012): GTP-binding protein Rheb homolog [K07208]
* wg (105397911): protein Wnt-1 [K03209]
* LOC105384815 (105384815): protein Wnt-1 [K00408]
* Wnt6 (105397939): protein Wnt-6 [K00445]
* Wnt4 (105397537): protein Wnt-4 [K01064]
* Wnt10 (105397909): protein Wnt-10a [K01357]
* LOC105388528 (105388528): protein Wnt-10b [K01384]
* IKKbeta (105396222): inhibitor of nuclear factor kappa-B kinase subunit alpha [K07209; EC 2.7.11.10]
* LOC105384156 (105384156): bombyxin B-1 homolog [K04526]
* LOC119691088 (119691088): bombyxin A-3 homolog [K04526]
* InR (105397590): insulin receptor isoform X1 [K04527; EC 2.7.10.1]
* drk (105385555): growth factor receptor-bound protein 2 isoform X1 [K04364]
* Ras85D (105381032): GTPase HRas [K07827]
* raf (105383656): raf homolog serine/threonine-protein kinase Raf isoform X1 [K04365; EC 2.7.11.1]
* S6kII (105386708): ribosomal protein S6 kinase 2 beta isoform X1 [K04373; EC 2.7.11.1]
* Pi3K21B (105388447): phosphatidylinositol 3-kinase regulatory subunit gamma [K02649]
* Pi3K92E (105394660): phosphatidylinositol 4,5-bisphosphate 3-kinase catalytic subunit delta isoform [K00922; EC 2.7.1.153]
* Pten (105395096): phosphatidylinositol 3,4,5-trisphosphate 3-phosphatase and dual-specificity protein phosphatase PTEN isoform X1 [K01110; EC 3.1.3.16, 3.1.3.48, 3.1.3.67]
* Pdk1 (105381681): 3-phosphoinositide-dependent protein kinase 1 isoform X1 [K06276; EC 2.7.11.1]
* Akt (105380907): RAC serine/threonine-protein kinase [K04456; EC 2.7.11.1]
* Sin1 (105386558): stress-activated map kinase-interacting protein 1 isoform X1 [K20410]
* Pkc53E (105390120): protein kinase C, brain isozyme isoform X1 [K02677; EC 2.7.11.13]

Name of this pathway: mTOR signaling pathway - Plutella xylostella (diamondback moth)
KEGG pathway pxy04150
Class: Environmental Information Processing > Signal transduction
